One subsystem of EMBL GEMs Salimicrobium flavidum DSM 23127, a genome-scale metabolic model of Salimicrobium flavidum DSM 23127: 3 reactions and 7 genes.
The model file names no subsystems; reactions are grouped by the subsystem or pathway that their identifiers have in BiGG, VMH, KEGG or MetaCyc, so a group may be only a fragment of its pathway.

1. FMN reductase  NADPH dependent
   FMN + H+ + NADPH -> NADP+ + Flavin mononucleotide reduced  (cytosol)
   Genes: WP_076556834.1

2. Menauinol oxidase  72 protons
   4 H+ [cytosol] + 0.5 O2 [cytosol] + Menaquinol 7 [cytosol] -> H2O [cytosol] + 4 H+ [extracellular space] + Menaquinone 7 [cytosol]
   Genes: WP_076558858.1 and WP_076558861.1 and WP_076558864.1 and WP_076558866.1

3. NADH dehydrogenase  Menaquinone 7  no proton
   H+ + NADH + Menaquinone 7 -> NAD+ + Menaquinol 7  (cytosol)
   Genes: WP_076558094.1 or WP_076559178.1

Genes: WP_076558858.1, WP_076558861.1, WP_076558864.1, WP_076558866.1, WP_076556834.1, WP_076558094.1, WP_076559178.1

Subsystem: Membrane bioenergetics